One subsystem of YL32 (AGStecher/OMM12-Resource), a genome-scale metabolic model of Enterocloster clostridioformis: 5 reactions and 3 genes.

1. D-mannose-6-phosphate aldose-ketose-isomerase, EC 5.3.1.8
   D-mannose-6-phosphate ⇌ D-fructose-6-phosphate  (cytosol)
   Genes: QQQ99468_1

2. mannitol:NAD+ 1-oxidoreductase, EC 1.1.1.255
   NAD + D-Mannitol ⇌ H+ + NADH + D-Mannose  (cytosol)
   Genes: QQR02767_1 or QQR03132_1

3. D-mannose-6-phosphate aldose-ketose-isomerase, EC 5.3.1.8
   D-mannose-6-phosphate ⇌ 6-O-phosphonato-beta-D-fructofuranose  (cytosol)
   Genes: QQQ99468_1

4. mannitol:NAD+ 1-oxidoreductase, EC 1.1.1.255
   NAD + D-Mannitol ⇌ H+ + NADH + ALPHA-D-MANNOSE  (cytosol)
   Genes: QQR02767_1 or QQR03132_1

5. mannitol:NAD+ 1-oxidoreductase, EC 1.1.1.255
   NAD + D-Mannitol ⇌ H+ + NADH + beta-D-Mannose  (cytosol)
   Genes: QQR02767_1 or QQR03132_1

Genes: QQQ99468_1, QQR02767_1, QQR03132_1

Subsystem: mannitol degradation II